# Amino sugar and nucleotide sugar metabolism - Taeniopygia guttata (zebra finch)
KEGG pathway tgu00520
Organism: Taeniopygia guttata (zebra finch) (Eukaryotes > Animals > Birds > Passeriformes)
Projected from a reference pathway through KEGG orthologs, so not all of it need apply to this organism.
Class: Metabolism > Glycan biosynthesis and metabolism

[UDP-GlcNAc biosynthesis, eukaryotes, Fru-6P => UDP-GlcNAc (module M00892, complete in this genome)]
Step 1: D-Fructose 6-phosphate => D-Glucosamine 6-phosphate. L-Glutamine + D-Fructose 6-phosphate <=> L-Glutamate + D-Glucosamine 6-phosphate (R00768, EC 2.6.1.16). Catalysed by glutamine---fructose-6-phosphate transaminase (isomerizing): GFPT2 (100228164), GFPT1 (100229923).
Step 2: D-Glucosamine 6-phosphate => N-Acetyl-D-glucosamine 6-phosphate. Acetyl-CoA + D-Glucosamine 6-phosphate <=> CoA + N-Acetyl-D-glucosamine 6-phosphate (R02058, EC 2.3.1.4). Catalysed by glucosamine-phosphate N-acetyltransferase: GNPNAT1 (115490546).
Step 3: N-Acetyl-D-glucosamine 6-phosphate <=> N-Acetyl-alpha-D-glucosamine 1-phosphate (R08193, EC 5.4.2.3). Catalysed by phosphoacetylglucosamine mutase: PGM3 (100218267).
Step 4: N-Acetyl-alpha-D-glucosamine 1-phosphate => UDP-N-acetyl-alpha-D-glucosamine. UTP + N-Acetyl-alpha-D-glucosamine 1-phosphate <=> Diphosphate + UDP-N-acetyl-alpha-D-glucosamine (R00416, EC 2.7.7.23). Catalysed by UDP-N-acetylglucosamine/UDP-N-acetylgalactosamine diphosphorylase: UAP1L1 (100217671), UAP1 (100232443).

[UDP-Glc biosynthesis, Glc => UDP-Glc (module M00549, complete in this genome)]
Step 1: alpha-D-Glucose => alpha-D-Glucose 6-phosphate. ATP + alpha-D-Glucose <=> ADP + alpha-D-Glucose 6-phosphate (R01786, EC 2.7.1.1, 2.7.1.2). Catalysed by hexokinase: HK3 (100220365), HK1 (100226456), 100232212, 101233732; glucokinase: GCK (100222236).
Step 2: alpha-D-Glucose 6-phosphate <=> D-Glucose 1-phosphate. D-Glucose 1-phosphate <=> alpha-D-Glucose 6-phosphate (R00959, EC 5.4.2.2). Catalysed by phosphoglucomutase: PGM1 (100222163); phosphoglucomutase / phosphopentomutase: PGM2 (100221811).
Step 3: D-Glucose 1-phosphate <=> UDP-glucose. UTP + D-Glucose 1-phosphate <=> Diphosphate + UDP-glucose (R00289, EC 2.7.7.9). Catalysed by UTP--glucose-1-phosphate uridylyltransferase: UGP2 (100217557).

[GDP-Man biosynthesis, Man => GDP-Man (module M01015, complete in this genome)]
Step 1: D-Mannose => D-Mannose 6-phosphate. ATP + D-Mannose <=> ADP + D-Mannose 6-phosphate (R01326, EC 2.7.1.1). Catalysed by hexokinase: HK3, HK1, 100232212, 101233732.
Step 2: D-Mannose 6-phosphate <=> D-Mannose 1-phosphate (R01818, EC 5.4.2.8). Catalysed by phosphomannomutase: PMM2 (100223597), PMM1 (100231151).
Step 3: D-Mannose 1-phosphate <=> GDP-mannose. GTP + D-Mannose 1-phosphate <=> Diphosphate + GDP-mannose (R00885, EC 2.7.7.13). Catalysed by mannose-1-phosphate guanylyltransferase: GMPPA (100228462), 115497028.

[UDP-Gal biosynthesis, Gal => UDP-Gal (module M00554, complete in this genome)]
Step 1: alpha-D-Galactose => alpha-D-Galactose 1-phosphate. ATP + alpha-D-Galactose <=> ADP + alpha-D-Galactose 1-phosphate (R01092, EC 2.7.1.6). Catalysed by galactokinase: GALK1 (100218858).
Step 2: alpha-D-Galactose 1-phosphate <=> UDP-alpha-D-galactose. UDP-glucose + alpha-D-Galactose 1-phosphate <=> D-Glucose 1-phosphate + UDP-alpha-D-galactose (R00955, EC 2.7.7.12). Catalysed by UDPglucose--hexose-1-phosphate uridylyltransferase: GALT (101233836).

[GDP-L-Fuc biosynthesis, L-Fuc => GDP-L-Fuc (module M01001, complete in this genome)]
Step 1: L-Fucose => L-Fucose 1-phosphate. ATP + L-Fucose <=> ADP + L-Fucose 1-phosphate (R03161, EC 2.7.1.52). Catalysed by fucokinase: FCSK (100228545).
Step 2: L-Fucose 1-phosphate <=> GDP-L-fucose. GTP + L-Fucose 1-phosphate <=> Diphosphate + GDP-L-fucose (R01951, EC 2.7.7.30). Catalysed by fucose-1-phosphate guanylyltransferase: FPGT (100218973).

[UDP-Xyl/L-Ara biosynthesis, UDP-Glc => UDP-Xyl => UDP-L-Ala (module M00997, partly present)]
Step 1: UDP-glucose => UDP-glucuronate. UDP-glucose + H2O + 2 NAD+ <=> UDP-glucuronate + 2 NADH + 2 H+ (R00286, EC 1.1.1.22). Catalysed by UDPglucose 6-dehydrogenase: UGDH (100217939).
Step 2: UDP-glucuronate => UDP-D-xylose. UDP-glucuronate <=> UDP-D-xylose + CO2 (R01384, EC 4.1.1.35). Catalysed by UDP-glucuronate decarboxylase: UXS1 (100228578).
Step 3: UDP-D-xylose <=> UDP-L-arabinose. Reaction R01473. No gene is listed for this step.

[Further reactions]
* N-Acetyl-alpha-D-galactosamine 1-phosphate <=> UDP-N-acetyl-D-galactosamine. UTP + N-Acetyl-alpha-D-galactosamine 1-phosphate <=> Diphosphate + UDP-N-acetyl-D-galactosamine (R10183, EC 2.7.7.83). Catalysed by UDP-N-acetylglucosamine/UDP-N-acetylgalactosamine diphosphorylase: UAP1L1, UAP1.
* N-Acetyl-D-glucosamine => N-Acetyl-D-glucosamine 6-phosphate. ATP + N-Acetyl-D-glucosamine <=> ADP + N-Acetyl-D-glucosamine 6-phosphate (R01201, EC 2.7.1.59). Catalysed by N-acetylglucosamine kinase: NAGK (115494846).
* D-Fructose 6-phosphate <=> D-Mannose 6-phosphate. D-Mannose 6-phosphate <=> D-Fructose 6-phosphate (R00772, EC 5.3.1.8). Catalysed by mannose-6-phosphate isomerase: MPI (115496604).
* UDP-glucose <=> UDP-alpha-D-galactose (R00291, EC 5.1.3.2). Catalysed by UDP-glucose 4-epimerase: GALE (100224684).
* D-Glucosamine 6-phosphate => D-Fructose 6-phosphate. D-Glucosamine 6-phosphate + H2O <=> D-Fructose 6-phosphate + Ammonia (R00765, EC 3.5.99.6). Catalysed by glucosamine-6-phosphate deaminase: GNPDA1 (100228169), GNPDA2 (100229809).
* Chitin => N-Acetyl-D-glucosamine. Chitin + H2O <=> N-Acetyl-D-glucosamine + Chitin (R01206, EC 3.2.1.14). Catalysed by chitinase: 100219821.
* N-Acetyl-D-mannosamine => N-Acetyl-D-mannosamine 6-phosphate. ATP + N-Acetyl-D-mannosamine <=> ADP + N-Acetyl-D-mannosamine 6-phosphate (R02705, EC 2.7.1.60). Catalysed by bifunctional UDP-N-acetylglucosamine 2-epimerase / N-acetylmannosamine kinase: GNE (100226686).
* N-Acetyl-D-glucosamine 6-phosphate => D-Glucosamine 6-phosphate. N-Acetyl-D-glucosamine 6-phosphate + H2O <=> D-Glucosamine 6-phosphate + Acetate (R02059, EC 3.5.1.25). Catalysed by N-acetylglucosamine-6-phosphate deacetylase: AMDHD2 (100224481).
* D-Glucosamine => D-Glucosamine 6-phosphate. ATP + D-Glucosamine <=> ADP + D-Glucosamine 6-phosphate (R01961, EC 2.7.1.1). Catalysed by hexokinase: HK3, HK1, 100232212, 101233732.
* Chitin => Chitobiose. Chitin + H2O <=> Chitobiose + Chitin (R02334, EC 3.2.1.14). Catalysed by chitinase: 100219821.
* Chitobiose => N-Acetyl-D-glucosamine. Chitobiose + H2O <=> 2 N-Acetyl-D-glucosamine (R00022, EC 3.2.1.52). Catalysed by hexosaminidase: HEXB (100225163), HEXA (100228061).
* alpha-D-Glucose 6-phosphate <=> beta-D-Fructose 6-phosphate (R02740, EC 5.3.1.9). Catalysed by glucose-6-phosphate isomerase: GPI (100231122).
* alpha-D-Glucose 6-phosphate <=> D-Fructose 6-phosphate (R13199, EC 5.3.1.9). Catalysed by glucose-6-phosphate isomerase: GPI.
* D-Fructose => D-Fructose 6-phosphate. ATP + D-Fructose <=> ADP + D-Fructose 6-phosphate (R00760, EC 2.7.1.1). Catalysed by hexokinase: HK3, HK1, 100232212, 101233732.
* N-Acetyl-D-galactosamine => N-Acetyl-alpha-D-galactosamine 1-phosphate. N-Acetyl-D-galactosamine + ATP <=> N-Acetyl-alpha-D-galactosamine 1-phosphate + ADP (R08967, EC 2.7.1.157). Catalysed by N-acetylgalactosamine kinase: GALK2 (100220666).

[Modules complete in this genome]
* UDP-Glc biosynthesis, Glc => UDP-Glc (M00549)
* UDP-Gal biosynthesis, Gal => UDP-Gal (M00554)
* UDP-GlcNAc biosynthesis, eukaryotes, Fru-6P => UDP-GlcNAc (M00892)
* UDP-GlcNAc biosynthesis, GlcNAc => UDP-GlcNAc (M01003)
* GDP-Man biosynthesis, Man => GDP-Man (M01015)
* GDP-L-Fuc biosynthesis, L-Fuc => GDP-L-Fuc (M01001)
* GDP-Man biosynthesis, Fru-6P => GDP-Man (M01000)
